Organism: Solanum lycopersicum
Source: MapMan bin assignment (MapMan store resource 539)

Genes assigned to this bin (2):
- LOC101265122 (protein VAC14 homolog)
- LOC101261230 (protein VAC14 homolog)

MapMan bin: Multi-process regulation > phosphatidylinositol and inositol phosphate system > phosphatidylinositol 3,5-bisphosphate signalling > phosphatidylinositol 3,5-bisphosphate biosynthesis scaffold protein (VAC14)
Identifier: 27.6.3.2
Parent bin: Multi-process regulation > phosphatidylinositol and inositol phosphate system > phosphatidylinositol 3,5-bisphosphate signalling
